RNA biosynthesis > transcriptional regulation > transcription factor (GeBP)
Solanum lycopersicum, MapMan bin assignment (MapMan store resource 539)

Identifier: 15.5.28
Parent bin: RNA biosynthesis > transcriptional regulation

Genes assigned to this bin (9):
- LOC112940863 (STOREKEEPER protein-like)
- Solyc02g014750
- LOC101245401 (probable transcription factor At5g28040)
- LOC101245562 (STOREKEEPER protein)
- LOC101243904 (STOREKEEPER protein)
- LOC101261031 (probable transcription factor At5g28040)
- FKBP43 (peptidyl-prolyl cis-trans isomerase FKBP43)
- LOC101262473 (probable transcription factor At3g04930)
- Solyc07g052830
